# Secondary metabolism > phenolics > p-coumaroyl-CoA biosynthesis > p-coumarate:CoA ligase (4CL)

Organism: Cenchrus purpureus
Source: MapMan bin assignment (PLAZA 5.0)

Genes assigned to this bin (10):
GWHGAORA060341, GWHGAORA058528, GWHGAORA029241, GWHGAORA036209, GWHGAORA012501, GWHGAORA029247, GWHGAORA057222, GWHGAORA015552, GWHGAORA001993, GWHGAORA001987

Identifier: 9.2.1.3
Parent bin: Secondary metabolism > phenolics > p-coumaroyl-CoA biosynthesis
